Path2Models BMID000000140329: Histidine metabolism
Organism: Listeria welshimeri serovar 6b (strain ATCC 35897 / DSM 20650 / SLCC5334)
11 reactions and 23 genes.
The model assigns no subsystems; reactions are grouped by the KEGG pathway of their KEGG reaction, so a group may be only a fragment of its pathway. Arrows are two-way because the pipeline did not curate directions.

- ATP + 5-phosphoribosyl diphosphate <-> diphosphate(3-) + 1-(5-phospho-D-ribosyl)-ATP in the intracellular. 1-(5-phospho-D-ribosyl)-ATP:diphosphate phospho-alpha-D-ribosyl-transferase (EC 2.4.2.17), encoded by lwe0534 or lwe0535 or MetaCyc_GI5X_551_MONOMER or MetaCyc_GI5X_550_MONOMER. KEGG R01071.
- H(+) + diphosphate(3-) + 1-(5-phosphoribosyl)-5'-AMP <-> 1-(5-phospho-D-ribosyl)-ATP + H2O in the intracellular. Phosphoribosyl-ATP pyrophosphohydrolase (EC 3.6.1.31), encoded by lwe0527 or MetaCyc_GI5X_543_MONOMER. KEGG R04035.
- 3-(imidazol-4-yl)-2-oxopropyl phosphate(2-) + L-glutamate <-> L-histidinol phosphate(1-) + 2-oxoglutarate in the intracellular. 5-Amino-2-oxopentanoate:2-oxoglutarate aminotransferase (EC 2.6.1.9), encoded by lwe1951 or MetaCyc_GI5X_2001_MONOMER. KEGG R03243.
- L-histidinol(1+) + phosphate <-> L-histidinol phosphate(1-) + H2O in the intracellular. L-Histidinol-phosphate phosphohydrolase (EC 3.1.3.15), encoded by lwe0536 or MetaCyc_GI5X_552_MONOMER. KEGG R03013.
- 3-(imidazol-4-yl)-2-oxopropyl phosphate(2-) + H2O <-> D-erythro-1-(imidazol-4-yl)glycerol 3-phosphate(2-) in the intracellular. D-erythro-1-(Imidazol-4-yl)glycerol 3-phosphate hydro-lyase (EC 4.2.1.19), encoded by lwe0532 or MetaCyc_GI5X_548_MONOMER. KEGG R03457.
- H(+) + D-erythro-1-(imidazol-4-yl)glycerol 3-phosphate(2-) + 5-amino-1-(5-phospho-D-ribosyl)imidazole-4-carboxamide(2-) + L-glutamate <-> 5-[(5-phospho-1-deoxy-D-ribulos-1-ylimino)methylamino]-1-(5-phospho-D-ribosyl)imidazole-4-carboxamide + L-glutamine zwitterion in the intracellular. R04558 (EC 2.4.2.-, 4.1.3.-), encoded by lwe0529 or lwe0531 or MetaCyc_GI5X_545_MONOMER or MetaCyc_GI5X_547_MONOMER. KEGG R04558.
- 1-(5-phospho-D-ribosyl)-5-[(5-phospho-D-ribosylamino)methylideneamino]imidazole-4-carboxamide(4-) <-> 5-[(5-phospho-1-deoxy-D-ribulos-1-ylimino)methylamino]-1-(5-phospho-D-ribosyl)imidazole-4-carboxamide in the intracellular. N-(5'-Phospho-D-ribosylformimino)-5-amino-1- (5''-phospho-D-ribosyl)-4-imidazolecarboxamide ketol-isomerase (EC 5.3.1.16), encoded by lwe0530 or MetaCyc_GI5X_546_MONOMER. KEGG R04640.
- 1-(5-phospho-D-ribosyl)-5-[(5-phospho-D-ribosylamino)methylideneamino]imidazole-4-carboxamide(4-) <-> 1-(5-phosphoribosyl)-5'-AMP + H2O in the intracellular. 1-(5-phospho-D-ribosyl)-AMP 1,6-hydrolase (EC 3.5.4.19), encoded by lwe0528 or MetaCyc_GI5X_544_MONOMER. KEGG R04037.
- H(+) + S-adenosyl-L-homocysteine + N(pros)-methyl-L-histidine <-> L-histidine zwitterion + S-adenosyl-L-methionine in the intracellular. S-adenosyl-L-methionine:L-histidine N-methyltransferase (EC 2.1.1.-), encoded by lwe1723. KEGG R01159.
- H2O + L-histidinal + NAD(+) <-> 2 H(+) + NADH(2-) + L-histidine zwitterion in the intracellular. L-histidinal:NAD+ oxidoreductase (EC 1.1.1.23), encoded by lwe0533 or MetaCyc_GI5X_549_MONOMER. KEGG R01163.
- H(+) + NADH(2-) + L-histidinal <-> L-histidinol(1+) + NAD(+) in the intracellular. L-Histidinol:NAD+ oxidoreductase (EC 1.1.1.23), encoded by lwe0533 or MetaCyc_GI5X_549_MONOMER. KEGG R03012.

Genes: lwe0534, lwe0535, MetaCyc_GI5X_551_MONOMER, MetaCyc_GI5X_550_MONOMER, lwe0533, MetaCyc_GI5X_549_MONOMER, lwe0536, MetaCyc_GI5X_552_MONOMER, lwe1951, MetaCyc_GI5X_2001_MONOMER, lwe0532, MetaCyc_GI5X_548_MONOMER, lwe0530, MetaCyc_GI5X_546_MONOMER, lwe0528, MetaCyc_GI5X_544_MONOMER, lwe0527, MetaCyc_GI5X_543_MONOMER, lwe0529, lwe0531, MetaCyc_GI5X_545_MONOMER, MetaCyc_GI5X_547_MONOMER, lwe1723